# Lipoic acid metabolism - Deinococcus geothermalis
KEGG pathway dge00785
Organism: Deinococcus geothermalis (Prokaryotes > Bacteria > Deinococcota > Deinococcus)
The steps and any description are KEGG's general ones. This genome's genes are matched to them by orthology.
Class: Metabolism > Metabolism of cofactors and vitamins

Pyruvate oxidation, pyruvate => acetyl-CoA (module M00307, complete in this genome)
1) Pyruvate + Thiamin diphosphate => 2-(alpha-Hydroxyethyl)thiamine diphosphate. Pyruvate + Thiamin diphosphate <=> 2-(alpha-Hydroxyethyl)thiamine diphosphate + CO2 (R00014, EC 1.2.4.1). Catalysed by pyruvate dehydrogenase E1 component subunit alpha: Dgeo_1561; pyruvate dehydrogenase E1 component subunit beta: Dgeo_1562; pyruvate dehydrogenase E1 component: Dgeo_1887.
2) 2-(alpha-Hydroxyethyl)thiamine diphosphate + Enzyme N6-(lipoyl)lysine <=> [Dihydrolipoyllysine-residue acetyltransferase] S-acetyldihydrolipoyllysine + Thiamin diphosphate (R03270, EC 1.2.4.1). Catalysed by pyruvate dehydrogenase E1 component subunit alpha: Dgeo_1561; pyruvate dehydrogenase E1 component subunit beta: Dgeo_1562; pyruvate dehydrogenase E1 component: Dgeo_1887.
3) [Dihydrolipoyllysine-residue acetyltransferase] S-acetyldihydrolipoyllysine => Acetyl-CoA + Enzyme N6-(dihydrolipoyl)lysine. Acetyl-CoA + Enzyme N6-(dihydrolipoyl)lysine <=> CoA + [Dihydrolipoyllysine-residue acetyltransferase] S-acetyldihydrolipoyllysine (R02569, EC 2.3.1.12). Catalysed by pyruvate dehydrogenase E2 component (dihydrolipoyllysine-residue acetyltransferase): Dgeo_1886.
* Alternative to steps 1-3: Pyruvate => Acetyl-CoA. Pyruvate + CoA + NAD+ <=> Acetyl-CoA + CO2 + NADH + H+ (R00209, EC 1.2.1.104). Catalysed by pyruvate dehydrogenase E1 component subunit alpha: Dgeo_1561; pyruvate dehydrogenase E1 component subunit beta: Dgeo_1562; pyruvate dehydrogenase E1 component: Dgeo_1887; dihydrolipoyl dehydrogenase: Dgeo_0353, Dgeo_2323; pyruvate dehydrogenase E2 component (dihydrolipoyllysine-residue acetyltransferase): Dgeo_1886.
4) Enzyme N6-(dihydrolipoyl)lysine <=> Enzyme N6-(lipoyl)lysine. Enzyme N6-(dihydrolipoyl)lysine + NAD+ <=> Enzyme N6-(lipoyl)lysine + NADH + H+ (R07618, EC 1.8.1.4). Catalysed by dihydrolipoyl dehydrogenase: Dgeo_0353, Dgeo_2323.

Lipoic acid biosynthesis, plants and bacteria, octanoyl-ACP => dihydrolipoyl-E2/H (module M00881, complete in this genome)
1) Octanoyl-[acp] => [Lipoyl-carrier protein E2]-N6-octanoyl-L-lysine. Octanoyl-[acp] + Lipoyl-carrier protein E2 <=> [Lipoyl-carrier protein E2]-N6-octanoyl-L-lysine + Acyl-carrier protein (R12427, EC 2.3.1.181). Catalysed by lipoyl(octanoyl) transferase: Dgeo_1741.
2) [Lipoyl-carrier protein E2]-N6-octanoyl-L-lysine => Enzyme N6-(dihydrolipoyl)lysine. [Lipoyl-carrier protein E2]-N6-octanoyl-L-lysine + [Fe-S] cluster scaffold protein carrying a [4Fe-4S]2+ cluster + 2 S-Adenosyl-L-methionine + 2 Reduced [2Fe-2S] ferredoxin + 8 H+ <=> Enzyme N6-(dihydrolipoyl)lysine + [Fe-S] cluster scaffold protein + 2 Hydrogen sulfide + 4 Fe2+ + 2 L-Methionine + 2 5'-Deoxyadenosine + 2 Oxidized [2Fe-2S] ferredoxin (R12423, EC 2.8.1.8). Catalysed by lipoyl synthase: Dgeo_1742.
3) From the substrate of step 1: Octanoyl-[acp] => [Glycine cleavage system H]-N6-octanoyl-L-lysine. Octanoyl-[acp] + Glycine cleavage system H <=> [Glycine cleavage system H]-N6-octanoyl-L-lysine + Acyl-carrier protein (R12428, EC 2.3.1.181). Catalysed by lipoyl(octanoyl) transferase: Dgeo_1741.
4) [Glycine cleavage system H]-N6-octanoyl-L-lysine => Dihydrolipoylprotein. [Glycine cleavage system H]-N6-octanoyl-L-lysine + [Fe-S] cluster scaffold protein carrying a [4Fe-4S]2+ cluster + 2 S-Adenosyl-L-methionine + 2 Reduced [2Fe-2S] ferredoxin + 8 H+ <=> Dihydrolipoylprotein + [Fe-S] cluster scaffold protein + 2 Hydrogen sulfide + 4 Fe2+ + 2 L-Methionine + 2 5'-Deoxyadenosine + 2 Oxidized [2Fe-2S] ferredoxin (R12424, EC 2.8.1.8). Catalysed by lipoyl synthase: Dgeo_1742.

Glycine cleavage system (module M00621, complete in this genome)
1) Glycine + Lipoylprotein <=> [Protein]-S8-aminomethyldihydrolipoyllysine + CO2 (R03425, EC 1.4.4.2). Catalysed by glycine cleavage system P protein (glycine dehydrogenase): Dgeo_1907.
2) [Protein]-S8-aminomethyldihydrolipoyllysine + Tetrahydrofolate <=> Dihydrolipoylprotein + 5,10-Methylenetetrahydrofolate + Ammonia (R04125, EC 2.1.2.10). Catalysed by glycine cleavage system T protein (aminomethyltransferase): Dgeo_1905.
3) Dihydrolipoylprotein <=> Lipoylprotein. Dihydrolipoylprotein + NAD+ <=> Lipoylprotein + NADH + H+ (R03815, EC 1.8.1.4). Catalysed by dihydrolipoyl dehydrogenase: Dgeo_0353, Dgeo_2323.
4) From the substrate of step 2: Glycine + Tetrahydrofolate => Ammonia + 5,10-Methylenetetrahydrofolate. Glycine + Tetrahydrofolate + NAD+ <=> 5,10-Methylenetetrahydrofolate + Ammonia + CO2 + NADH + H+ (R01221, EC 1.4.1.27). Catalysed by glycine cleavage system P protein (glycine dehydrogenase): Dgeo_1907; dihydrolipoyl dehydrogenase: Dgeo_0353, Dgeo_2323; glycine cleavage system T protein (aminomethyltransferase): Dgeo_1905; glycine cleavage system H protein: Dgeo_1906.

Further reactions
* Links Enzyme N6-(dihydrolipoyl)lysine + 2-Methylpropanoyl-CoA and [Dihydrolipoyllysine-residue (2-methylpropanoyl)transferase] S-(2-methylpropanoyl)dihydrolipoyllysine. 2-Methylpropanoyl-CoA + Enzyme N6-(dihydrolipoyl)lysine <=> CoA + [Dihydrolipoyllysine-residue (2-methylpropanoyl)transferase] S-(2-methylpropanoyl)dihydrolipoyllysine (R02662, EC 2.3.1.168). Catalysed by 2-oxoisovalerate dehydrogenase E2 component (dihydrolipoyl transacylase): Dgeo_2341.
* Links Enzyme N6-(dihydrolipoyl)lysine + (S)-2-Methylbutanoyl-CoA and [Dihydrolipoyllysine-residue (2-methylpropanoyl)transferase] S-(2-methylbutanoyl)dihydrolipoyllysine. (S)-2-Methylbutanoyl-CoA + Enzyme N6-(dihydrolipoyl)lysine <=> CoA + [Dihydrolipoyllysine-residue (2-methylpropanoyl)transferase] S-(2-methylbutanoyl)dihydrolipoyllysine (R03174, EC 2.3.1.168). Catalysed by 2-oxoisovalerate dehydrogenase E2 component (dihydrolipoyl transacylase): Dgeo_2341.
* Links Enzyme N6-(dihydrolipoyl)lysine + 3-Methylbutanoyl-CoA and [Dihydrolipoyllysine-residue (2-methylpropanoyl)transferase] S-(3-methylbutanoyl)dihydrolipoyllysine. 3-Methylbutanoyl-CoA + Enzyme N6-(dihydrolipoyl)lysine <=> CoA + [Dihydrolipoyllysine-residue (2-methylpropanoyl)transferase] S-(3-methylbutanoyl)dihydrolipoyllysine (R04097, EC 2.3.1.168). Catalysed by 2-oxoisovalerate dehydrogenase E2 component (dihydrolipoyl transacylase): Dgeo_2341.
* 2-Oxoglutarate + Thiamin diphosphate => 3-Carboxy-1-hydroxypropyl-ThPP. 2-Oxoglutarate + Thiamin diphosphate <=> 3-Carboxy-1-hydroxypropyl-ThPP + CO2 (R00621, EC 1.2.4.2). Catalysed by 2-oxoglutarate dehydrogenase E1 component: Dgeo_0140.
* 3-Carboxy-1-hydroxypropyl-ThPP + Enzyme N6-(lipoyl)lysine <=> [Dihydrolipoyllysine-residue succinyltransferase] S-succinyldihydrolipoyllysine + Thiamin diphosphate (R03316, EC 1.2.4.2). Catalysed by 2-oxoglutarate dehydrogenase E1 component: Dgeo_0140.
* Links Thiamin diphosphate + 3-Methyl-2-oxobutanoic acid and 2-Methyl-1-hydroxypropyl-ThPP. 3-Methyl-2-oxobutanoic acid + Thiamin diphosphate <=> 2-Methyl-1-hydroxypropyl-ThPP + CO2 (R07599, EC 1.2.4.4). Catalysed by 2-oxoisovalerate dehydrogenase E1 component subunit alpha: Dgeo_2338; 2-oxoisovalerate dehydrogenase E1 component subunit beta: Dgeo_2339.
* Links 2-Methyl-1-hydroxypropyl-ThPP + Enzyme N6-(lipoyl)lysine and Thiamin diphosphate + [Dihydrolipoyllysine-residue (2-methylpropanoyl)transferase] S-(2-methylpropanoyl)dihydrolipoyllysine. 2-Methyl-1-hydroxypropyl-ThPP + Enzyme N6-(lipoyl)lysine <=> [Dihydrolipoyllysine-residue (2-methylpropanoyl)transferase] S-(2-methylpropanoyl)dihydrolipoyllysine + Thiamin diphosphate (R07600, EC 1.2.4.4). Catalysed by 2-oxoisovalerate dehydrogenase E1 component subunit alpha: Dgeo_2338; 2-oxoisovalerate dehydrogenase E1 component subunit beta: Dgeo_2339.
* Links Thiamin diphosphate + 4-Methyl-2-oxopentanoate and 3-Methyl-1-hydroxybutyl-ThPP. 4-Methyl-2-oxopentanoate + Thiamin diphosphate <=> 3-Methyl-1-hydroxybutyl-ThPP + CO2 (R07601, EC 1.2.4.4). Catalysed by 2-oxoisovalerate dehydrogenase E1 component subunit alpha: Dgeo_2338; 2-oxoisovalerate dehydrogenase E1 component subunit beta: Dgeo_2339.
* Links 3-Methyl-1-hydroxybutyl-ThPP + Enzyme N6-(lipoyl)lysine and Thiamin diphosphate + [Dihydrolipoyllysine-residue (2-methylpropanoyl)transferase] S-(3-methylbutanoyl)dihydrolipoyllysine. 3-Methyl-1-hydroxybutyl-ThPP + Enzyme N6-(lipoyl)lysine <=> [Dihydrolipoyllysine-residue (2-methylpropanoyl)transferase] S-(3-methylbutanoyl)dihydrolipoyllysine + Thiamin diphosphate (R07602, EC 1.2.4.4). Catalysed by 2-oxoisovalerate dehydrogenase E1 component subunit alpha: Dgeo_2338; 2-oxoisovalerate dehydrogenase E1 component subunit beta: Dgeo_2339.
* Links Thiamin diphosphate + (S)-3-Methyl-2-oxopentanoic acid and 2-Methyl-1-hydroxybutyl-ThPP. (S)-3-Methyl-2-oxopentanoic acid + Thiamin diphosphate <=> 2-Methyl-1-hydroxybutyl-ThPP + CO2 (R07603, EC 1.2.4.4). Catalysed by 2-oxoisovalerate dehydrogenase E1 component subunit alpha: Dgeo_2338; 2-oxoisovalerate dehydrogenase E1 component subunit beta: Dgeo_2339.
* Links 2-Methyl-1-hydroxybutyl-ThPP + Enzyme N6-(lipoyl)lysine and Thiamin diphosphate + [Dihydrolipoyllysine-residue (2-methylpropanoyl)transferase] S-(2-methylbutanoyl)dihydrolipoyllysine. 2-Methyl-1-hydroxybutyl-ThPP + Enzyme N6-(lipoyl)lysine <=> [Dihydrolipoyllysine-residue (2-methylpropanoyl)transferase] S-(2-methylbutanoyl)dihydrolipoyllysine + Thiamin diphosphate (R07604, EC 1.2.4.4). Catalysed by 2-oxoisovalerate dehydrogenase E1 component subunit alpha: Dgeo_2338; 2-oxoisovalerate dehydrogenase E1 component subunit beta: Dgeo_2339.
* [Dihydrolipoyllysine-residue succinyltransferase] S-glutaryldihydrolipoyllysine => Enzyme N6-(dihydrolipoyl)lysine + Glutaryl-CoA. Glutaryl-CoA + Enzyme N6-(dihydrolipoyl)lysine <=> CoA + [Dihydrolipoyllysine-residue succinyltransferase] S-glutaryldihydrolipoyllysine (R02571, EC 2.3.1.61). Catalysed by 2-oxoglutarate dehydrogenase E2 component (dihydrolipoamide succinyltransferase): Dgeo_0139.
* [Dihydrolipoyllysine-residue succinyltransferase] S-succinyldihydrolipoyllysine => Succinyl-CoA + Enzyme N6-(dihydrolipoyl)lysine. Succinyl-CoA + Enzyme N6-(dihydrolipoyl)lysine <=> CoA + [Dihydrolipoyllysine-residue succinyltransferase] S-succinyldihydrolipoyllysine (R02570, EC 2.3.1.61). Catalysed by 2-oxoglutarate dehydrogenase E2 component (dihydrolipoamide succinyltransferase): Dgeo_0139.

Modules complete in this genome
* Glycine cleavage system (M00621)
* Pyruvate oxidation, pyruvate => acetyl-CoA (M00307)
* Lipoic acid biosynthesis, plants and bacteria, octanoyl-ACP => dihydrolipoyl-E2/H (M00881)
